EMBL GEMs Vibrio anguillarum 775: Cell Envelope Biosynthesis
Organism: Vibrio anguillarum 775
113 reactions and 44 genes.
The model file names no subsystems; reactions are grouped by the subsystem or pathway that their identifiers have in BiGG, VMH, KEGG or MetaCyc, so a group may be only a fragment of its pathway.

1. 3-oxoacyl-[acyl-carrier-protein] reductase (n-C4:0) (3OAR40), EC 1.1.1.100
   Acetoacetyl-ACP + H+ + NADPH <=> (3R)-3-Hydroxyacyl-[acyl-carrier protein] + NADP+  (cytosol)
   Genes: WP_013856452.1 or WP_013868131.1 or fabG

2. 3-hydroxyacyl-[acyl-carrier-protein] dehydratase (n-C4:0) (3HAD40), EC 4.2.1.58
   (3R)-3-Hydroxyacyl-[acyl-carrier protein] => But-2-enoyl-[acyl-carrier protein] + H2O  (cytosol)
   Genes: fabA or WP_033197458.1

3. Enoyl-[acyl-carrier-protein] reductase (NADH) (n-C4:0) (EAR40x), EC 2.3.1.-
   But-2-enoyl-[acyl-carrier protein] + H+ + NADH => Butyryl-ACP (n-C4:0ACP) + NAD+  (cytosol)

4. 3-oxoacyl-[acyl-carrier-protein] synthase (n-C6:0) (3OAS60), EC 2.3.1.86
   Butyryl-ACP (n-C4:0ACP) + H+ + Malonyl-[acyl-carrier protein] => 3-Oxohexanoyl-[acyl-carrier protein] + Acyl carrier protein + CO2  (cytosol)
   Genes: WP_013856332.1 or WP_013856473.1 or WP_019280915.1 or WP_026027878.1 or fabF

5. 3-oxoacyl-[acyl-carrier-protein] reductase (n-C6:0) (3OAR60), EC 2.3.1.86
   3-Oxohexanoyl-[acyl-carrier protein] + H+ + NADPH <=> (R)-3-Hydroxyhexanoyl-[acyl-carrier protein] + NADP+  (cytosol)
   Genes: WP_013856452.1 or WP_013868131.1 or fabG

6. 3-hydroxyacyl-[acyl-carrier-protein] dehydratase (n-C6:0) (3HAD60), EC 4.2.1.59
   (R)-3-Hydroxyhexanoyl-[acyl-carrier protein] => H2O + Trans-Hex-2-enoyl-[acyl-carrier protein]  (cytosol)
   Genes: fabA or WP_033197458.1

7. Enoyl-[acyl-carrier-protein] reductase (NADH) (n-C6:0) (EAR60x), EC 2.3.1.-
   H+ + NADH + Trans-Hex-2-enoyl-[acyl-carrier protein] => Hexanoyl-ACP (n-C6:0ACP) + NAD+  (cytosol)

8. 3-oxoacyl-[acyl-carrier-protein] synthase (n-C8:0) (3OAS80), EC 2.3.1.86
   H+ + Hexanoyl-ACP (n-C6:0ACP) + Malonyl-[acyl-carrier protein] => 3-Oxooctanoyl-[acyl-carrier protein] + Acyl carrier protein + CO2  (cytosol)
   Genes: WP_013856332.1 or WP_013856473.1 or WP_019280915.1 or WP_026027878.1 or fabF

9. 3-oxoacyl-[acyl-carrier-protein] reductase (n-C8:0) (3OAR80), EC 2.3.1.86
   3-Oxooctanoyl-[acyl-carrier protein] + H+ + NADPH <=> (R)-3-Hydroxyoctanoyl-[acyl-carrier protein] + NADP+  (cytosol)
   Genes: WP_013856452.1 or WP_013868131.1 or fabG

10. 3-hydroxyacyl-[acyl-carrier-protein] dehydratase (n-C8:0) (3HAD80), EC 4.2.1.59
   (R)-3-Hydroxyoctanoyl-[acyl-carrier protein] => H2O + Trans-Oct-2-enoyl-[acyl-carrier protein]  (cytosol)
   Genes: fabA or WP_033197458.1

11. Enoyl-[acyl-carrier-protein] reductase (NADH) (n-C8:0) (EAR80x), EC 2.3.1.-
   H+ + NADH + Trans-Oct-2-enoyl-[acyl-carrier protein] => NAD+ + Octanoyl-ACP (n-C8:0ACP)  (cytosol)

12. 3-oxoacyl-[acyl-carrier-protein] synthase (n-C10:0) (3OAS100), EC 2.3.1.86
   H+ + Malonyl-[acyl-carrier protein] + Octanoyl-ACP (n-C8:0ACP) => 3-Oxodecanoyl-[acyl-carrier protein] + Acyl carrier protein + CO2  (cytosol)
   Genes: WP_013856332.1 or WP_013856473.1 or WP_019280915.1 or WP_026027878.1 or fabF

13. 3-oxoacyl-[acyl-carrier-protein] reductase (n-C10:0) (3OAR100), EC 2.3.1.86
   3-Oxodecanoyl-[acyl-carrier protein] + H+ + NADPH <=> (R)-3-Hydroxydecanoyl-[acyl-carrier protein] + NADP+  (cytosol)
   Genes: WP_013856452.1 or WP_013868131.1 or fabG

14. 3-hydroxyacyl-[acyl-carrier-protein] dehydratase (n-C10:0) (3HAD100), EC 4.2.1.59
   (R)-3-Hydroxydecanoyl-[acyl-carrier protein] => H2O + Trans-Dec-2-enoyl-[acyl-carrier protein]  (cytosol)
   Genes: fabA or WP_033197458.1

15. Trans-2-decenoyl-ACP isomerase (T2DECAI)
   Trans-Dec-2-enoyl-[acyl-carrier protein] <=> Cis-dec-3-enoyl-[acyl-carrier protein] (n-C10:1)  (cytosol)
   Genes: fabA

16. 3-oxoacyl-[acyl-carrier-protein] synthase (n-C12:1) (3OAS121), EC 2.3.1.41
   Cis-dec-3-enoyl-[acyl-carrier protein] (n-C10:1) + H+ + Malonyl-[acyl-carrier protein] => 3-oxo-cis-dodec-5-enoyl-[acyl-carrier protein] + Acyl carrier protein + CO2  (cytosol)
   Genes: WP_013856332.1 or WP_013856473.1 or WP_019280915.1 or WP_026027878.1

17. 3-oxoacyl-[acyl-carrier-protein] reductase (n-C12:1) (3OAR121), EC 1.1.1.100
   3-oxo-cis-dodec-5-enoyl-[acyl-carrier protein] + H+ + NADPH => (R)-3-hydroxy-cis-dodec-5-enoyl-[acyl-carrier protein] + NADP+  (cytosol)
   Genes: WP_013856452.1 or WP_013868131.1 or fabG

18. 3-hydroxyacyl-[acyl-carrier-protein] dehydratase (n-C12:1) (3HAD121), EC 4.2.1.61
   (R)-3-hydroxy-cis-dodec-5-enoyl-[acyl-carrier protein] => H2O + Trans-3-cis-5-dodecenoyl-[acyl-carrier protein]  (cytosol)
   Genes: fabA or WP_033197458.1

19. Enoyl-[acyl-carrier-protein] reductase (NADH) (n-C12:1) (EAR121x), EC 1.3.1.9
   H+ + NADH + Trans-3-cis-5-dodecenoyl-[acyl-carrier protein] => Cis-dodec-5-enoyl-[acyl-carrier protein] (n-C12:1) + NAD+  (cytosol)

20. 3-oxoacyl-[acyl-carrier-protein] synthase (n-C14:1) (3OAS141), EC 2.3.1.41
   Cis-dodec-5-enoyl-[acyl-carrier protein] (n-C12:1) + H+ + Malonyl-[acyl-carrier protein] => 3-oxo-cis-myristol-7-eoyl-[acyl-carrier protein] + Acyl carrier protein + CO2  (cytosol)
   Genes: WP_013856332.1 or WP_013856473.1 or WP_019280915.1 or WP_026027878.1

21. 3-oxoacyl-[acyl-carrier-protein] reductase (n-C14:1) (3OAR141), EC 1.1.1.100
   3-oxo-cis-myristol-7-eoyl-[acyl-carrier protein] + H+ + NADPH => (R)-3-hydroxy-cis-myristol-7-eoyl-[acyl-carrier protein] + NADP+  (cytosol)
   Genes: WP_013856452.1 or WP_013868131.1 or fabG

22. 3-hydroxyacyl-[acyl-carrier-protein] dehydratase (n-C14:1) (3HAD141), EC 4.2.1.61
   (R)-3-hydroxy-cis-myristol-7-eoyl-[acyl-carrier protein] => H2O + Trans-3-cis-7-myristoleoyl-[acyl-carrier protein]  (cytosol)
   Genes: fabA or WP_033197458.1

23. Enoyl-[acyl-carrier-protein] reductase (NADH) (n-C14:1) (EAR141x), EC 1.3.1.9
   H+ + NADH + Trans-3-cis-7-myristoleoyl-[acyl-carrier protein] => NAD+ + Cis-tetradec-7-enoyl-[acyl-carrier protein] (n-C14:1)  (cytosol)

24. 3-oxoacyl-[acyl-carrier-protein] synthase (n-C16:1) (3OAS161), EC 2.3.1.41
   H+ + Malonyl-[acyl-carrier protein] + Cis-tetradec-7-enoyl-[acyl-carrier protein] (n-C14:1) => 3-oxo-cis-palm-9-eoyl-[acyl-carrier protein] + Acyl carrier protein + CO2  (cytosol)
   Genes: WP_013856332.1 or WP_013856473.1 or WP_019280915.1 or WP_026027878.1

25. 3-oxoacyl-[acyl-carrier-protein] reductase (n-C16:1) (3OAR161), EC 1.1.1.100
   3-oxo-cis-palm-9-eoyl-[acyl-carrier protein] + H+ + NADPH => (R)-3-hydroxy-cis-palm-9-eoyl-[acyl-carrier protein] + NADP+  (cytosol)
   Genes: WP_013856452.1 or WP_013868131.1 or fabG

26. 3-hydroxyacyl-[acyl-carrier-protein] dehydratase (n-C16:1) (3HAD161), EC 4.2.1.61
   (R)-3-hydroxy-cis-palm-9-eoyl-[acyl-carrier protein] => H2O + Trans-3-cis-9-palmitoleoyl-[acyl-carrier protein]  (cytosol)
   Genes: fabA or WP_033197458.1

27. Enoyl-[acyl-carrier-protein] reductase (NADPH) (n-C16:1) (EAR161y), EC 1.3.1.10
   H+ + NADPH + Trans-3-cis-9-palmitoleoyl-[acyl-carrier protein] => Cis-hexadec-9-enoyl-[acyl-carrier protein] (n-C16:1) + NADP+  (cytosol)

28. 3-oxoacyl-[acyl-carrier-protein] synthase (n-C18:1) (3OAS181), EC 2.3.1.179
   H+ + Cis-hexadec-9-enoyl-[acyl-carrier protein] (n-C16:1) + Malonyl-[acyl-carrier protein] => 3-oxo-cis-vacc-11-enoyl-[acyl-carrier protein] + Acyl carrier protein + CO2  (cytosol)
   Genes: WP_013856473.1 or WP_019280915.1 or WP_026027878.1 or fabF

29. 3-oxoacyl-[acyl-carrier-protein] reductase (n-C18:1) (3OAR181), EC 1.1.1.100
   3-oxo-cis-vacc-11-enoyl-[acyl-carrier protein] + H+ + NADPH => (R)-3-hydroxy-cis-vacc-11-enoyl-[acyl-carrier protein] + NADP+  (cytosol)
   Genes: WP_013856452.1 or WP_013868131.1 or fabG

30. 3-hydroxyacyl-[acyl-carrier-protein] dehydratase (n-C18:1) (3HAD181), EC 4.2.1.61
   (R)-3-hydroxy-cis-vacc-11-enoyl-[acyl-carrier protein] => H2O + Trans-3-cis-11-vacceoyl-[acyl-carrier protein]  (cytosol)
   Genes: fabA or WP_033197458.1

31. Enoyl-[acyl-carrier-protein] reductase (NADH) (n-C18:1) (EAR181x), EC 1.3.1.9
   H+ + NADH + Trans-3-cis-11-vacceoyl-[acyl-carrier protein] => NAD+ + Cis-octadec-11-enoyl-[acyl-carrier protein] (n-C18:1)  (cytosol)

32. Acyl-[acyl-carrier-protein] synthetase (n-C14:0) (AACPS1), EC 6.2.1.20
   Acyl carrier protein + ATP + Tetradecanoate (n-C14:0) => AMP + Myristoyl-ACP (n-C14:0ACP) + Diphosphate  (cytosol)
   Genes: WP_013856437.1 or WP_013856484.1 or (WP_013856484.1 and acpP)

33. 3-oxoacyl-[acyl-carrier-protein] synthase (n-C16:0) (3OAS160), EC 2.3.1.86
   H+ + Malonyl-[acyl-carrier protein] + Myristoyl-ACP (n-C14:0ACP) => 3-Oxohexadecanoyl-[acyl-carrier protein] + Acyl carrier protein + CO2  (cytosol)
   Genes: WP_013856332.1 or WP_013856473.1 or WP_019280915.1 or WP_026027878.1 or fabF

34. 3-oxoacyl-[acyl-carrier-protein] reductase (n-C16:0) (3OAR160), EC 2.3.1.86
   3-Oxohexadecanoyl-[acyl-carrier protein] + H+ + NADPH <=> R-3-hydroxypalmitoyl-[acyl-carrier protein] + NADP+  (cytosol)
   Genes: WP_013856452.1 or WP_013868131.1 or fabG

35. 3-hydroxyacyl-[acyl-carrier-protein] dehydratase (n-C16:0) (3HAD160), EC 4.2.1.59
   R-3-hydroxypalmitoyl-[acyl-carrier protein] => H2O + Trans-Hexadec-2-enoyl-[acyl-carrier protein]  (cytosol)
   Genes: fabA or WP_033197458.1

36. Enoyl-[acyl-carrier-protein] reductase (NADH) (n-C16:0) (EAR160x), EC 1.3.1.9
   H+ + NADH + Trans-Hexadec-2-enoyl-[acyl-carrier protein] => NAD+ + Palmitoyl-ACP (n-C16:0ACP)  (cytosol)

37. 3-oxoacyl-[acyl-carrier-protein] synthase (n-C18:0) (3OAS180), EC 2.3.1.41
   H+ + Malonyl-[acyl-carrier protein] + Palmitoyl-ACP (n-C16:0ACP) => 3-Oxooctadecanoyl-[acyl-carrier protein] + Acyl carrier protein + CO2  (cytosol)
   Genes: WP_013856332.1 or WP_013856473.1 or WP_019280915.1 or WP_026027878.1 or fabF

38. 3-oxoacyl-[acyl-carrier-protein] reductase (n-C18:0) (3OAR180), EC 1.1.1.100
   3-Oxooctadecanoyl-[acyl-carrier protein] + H+ + NADPH <=> (R)-3-Hydroxyoctadecanoyl-[acyl-carrier protein] + NADP+  (cytosol)
   Genes: WP_013856452.1 or WP_013868131.1 or fabG

39. 3-hydroxyacyl-[acyl-carrier-protein] dehydratase (n-C18:0) (3HAD180), EC 4.2.1.61
   (R)-3-Hydroxyoctadecanoyl-[acyl-carrier protein] => H2O + Trans-octadec-2-enoyl-[acyl-carrier protein]  (cytosol)
   Genes: fabA or WP_033197458.1

40. Enoyl-[acyl-carrier-protein] reductase (NADH) (n-C18:0) (EAR180x), EC 1.3.1.9
   H+ + NADH + Trans-octadec-2-enoyl-[acyl-carrier protein] => NAD+ + Octadecanoyl-ACP (n-C18:0ACP)  (cytosol)

41. Acyl-[acyl-carrier-protein] synthetase  (n-C14:1) (AACPS2), EC 6.2.1.20
   Acyl carrier protein + ATP + Tetradecenoate (n-C14:1) => AMP + Diphosphate + Cis-tetradec-7-enoyl-[acyl-carrier protein] (n-C14:1)  (cytosol)
   Genes: WP_013856437.1 or WP_013856484.1 or (WP_013856484.1 and acpP)

42. Acyl-[acyl-carrier-protein] synthetase  (n-C16:0) (AACPS3), EC 6.2.1.20
   Acyl carrier protein + ATP + Hexadecanoate (n-C16:0) => AMP + Palmitoyl-ACP (n-C16:0ACP) + Diphosphate  (cytosol)
   Genes: WP_013856437.1 or WP_013856484.1 or (WP_013856484.1 and acpP)

43. Acyl-[acyl-carrier-protein] synthetase  (n-C16:1) (AACPS4)
   Acyl carrier protein + ATP + Hexadecenoate (n-C16:1) => AMP + Cis-hexadec-9-enoyl-[acyl-carrier protein] (n-C16:1) + Diphosphate  (cytosol)
   Genes: WP_013856437.1 or WP_013856484.1 or (WP_013856484.1 and acpP)

44. Acyl-[acyl-carrier-protein] synthetase  (n-C18:1) (AACPS5)
   Acyl carrier protein + ATP + Octadecenoate (n-C18:1) => AMP + Cis-octadec-11-enoyl-[acyl-carrier protein] (n-C18:1) + Diphosphate  (cytosol)
   Genes: WP_013856437.1 or WP_013856484.1 or (WP_013856484.1 and acpP)

45. Acyl-[acyl-carrier-protein] synthetase  (n-C18:0) (AACPS6), EC 6.2.1.20
   Acyl carrier protein + ATP + Octadecanoate (n-C18:0) => AMP + Octadecanoyl-ACP (n-C18:0ACP) + Diphosphate  (cytosol)
   Genes: WP_013856437.1 or (WP_013856484.1 and acpP)

46. Acyl-[acyl-carrier-protein] synthetase  (n-C12:0) (AACPS7), EC 6.2.1.
   Acyl carrier protein + ATP + Dodecanoate (n-C12:0) => AMP + Dodecanoyl-ACP (n-C12:0ACP) + Diphosphate  (cytosol)
   Genes: WP_013856437.1 or (WP_013856484.1 and acpP)

47. 3-oxoacyl-[acyl-carrier-protein] synthase (n-C14:0) (3OAS140), EC 2.3.1.86
   Dodecanoyl-ACP (n-C12:0ACP) + H+ + Malonyl-[acyl-carrier protein] => 3-Oxotetradecanoyl-[acyl-carrier protein] + Acyl carrier protein + CO2  (cytosol)
   Genes: WP_013856332.1 or WP_013856473.1 or WP_019280915.1 or WP_026027878.1 or fabF

48. 3-oxoacyl-[acyl-carrier-protein] reductase (n-C14:0) (3OAR140), EC 2.3.1.86
   3-Oxotetradecanoyl-[acyl-carrier protein] + H+ + NADPH <=> (R)-3-Hydroxytetradecanoyl-[acyl-carrier protein] + NADP+  (cytosol)
   Genes: WP_013856452.1 or WP_013868131.1 or fabG

49. 3-hydroxyacyl-[acyl-carrier-protein] dehydratase (n-C14:0) (3HAD140), EC 4.2.1.59
   (R)-3-Hydroxytetradecanoyl-[acyl-carrier protein] => H2O + Trans-Tetradec-2-enoyl-[acyl-carrier protein]  (cytosol)
   Genes: fabA or WP_033197458.1

50. Enoyl-[acyl-carrier-protein] reductase (NADPH) (n-C14:0) (EAR140y), EC 2.3.1.86
   H+ + NADPH + Trans-Tetradec-2-enoyl-[acyl-carrier protein] => Myristoyl-ACP (n-C14:0ACP) + NADP+  (cytosol)

51. Acyl-[acyl-carrier-protein] synthetase  (n-C10:0) (AACPS8), EC 6.2.1.20
   Acyl carrier protein + ATP + Decanoate (n-C10:0) => AMP + Decanoyl-ACP (n-C10:0ACP) + Diphosphate  (cytosol)
   Genes: WP_013856437.1 or (WP_013856484.1 and acpP)

52. 3-oxoacyl-[acyl-carrier-protein] synthase (n-C12:0) (3OAS120), EC 2.3.1.86
   Decanoyl-ACP (n-C10:0ACP) + H+ + Malonyl-[acyl-carrier protein] => 3-Oxododecanoyl-[acyl-carrier protein] + Acyl carrier protein + CO2  (cytosol)
   Genes: WP_013856332.1 or WP_013856473.1 or WP_019280915.1 or WP_026027878.1 or fabF

53. 3-oxoacyl-[acyl-carrier-protein] reductase (n-C12:0) (3OAR120), EC 2.3.1.86
   3-Oxododecanoyl-[acyl-carrier protein] + H+ + NADPH <=> (R)-3-Hydroxydodecanoyl-[acyl-carrier protein] + NADP+  (cytosol)
   Genes: WP_013856452.1 or WP_013868131.1 or fabG

54. 3-hydroxyacyl-[acyl-carrier-protein] dehydratase (n-C12:0) (3HAD120), EC 4.2.1.59
   (R)-3-Hydroxydodecanoyl-[acyl-carrier protein] => H2O + Trans-Dodec-2-enoyl-[acyl-carrier protein]  (cytosol)
   Genes: fabA or WP_033197458.1

55. Enoyl-[acyl-carrier-protein] reductase (NADH) (n-C12:0) (EAR120x), EC 2.3.1.-
   H+ + NADH + Trans-Dodec-2-enoyl-[acyl-carrier protein] => Dodecanoyl-ACP (n-C12:0ACP) + NAD+  (cytosol)

56. Acyl-[acyl-carrier-protein] synthetase  (n-C8:0) (AACPS9), EC 6.2.1.
   Acyl carrier protein + ATP + Octanoate (n-C8:0) => AMP + Octanoyl-ACP (n-C8:0ACP) + Diphosphate  (cytosol)
   Genes: WP_013856437.1 or (WP_013856484.1 and acpP)

57. D-alanine-D-alanine ligase (reversible) (ALAALAr), EC 6.3.2.4
   2 D-Alanine + ATP <=> ADP + D-Alanyl-D-alanine + H+ + Phosphate  (cytosol)
   Genes: WP_013856689.1 or WP_013867789.1

58. UDP-N-acetylmuramoyl-L-alanyl-D-glutamyl-meso-2,6-diaminopimeloyl-D-alanyl-D-alanine synthetase (UGMDDS), EC 6.3.2.10
   D-Alanyl-D-alanine + ATP + UDP-N-acetylmuramoyl-L-alanyl-D-gamma-glutamyl-meso-2,6-diaminopimelate => ADP + H+ + Phosphate + UDP-N-acetylmuramoyl-L-alanyl-D-glutamyl-meso-2,6-diaminopimeloyl-D-alanyl-D-alanine  (cytosol)
   Genes: WP_013856078.1

59. Phospho-N-acetylmuramoyl-pentapeptide-transferase (meso-2,6-diaminopimelate) (PAPPT3), EC 2.7.8.13
   Undecaprenyl phosphate + UDP-N-acetylmuramoyl-L-alanyl-D-glutamyl-meso-2,6-diaminopimeloyl-D-alanyl-D-alanine => Undecaprenyl-diphospho-N-acetylmuramoyl-L-alanyl-D-glutamyl-meso-2,6-diaminopimeloyl-D-alanyl-D-alanine + UMP  (cytosol)
   Genes: WP_013856079.1

60. UDP-N-acetylglucosamine-N-acetylmuramyl-(pentapeptide)pyrophosphoryl-undecaprenol N-acetylglucosamine transferase (UAGPT3), EC 2.4.1.227
   UDP-N-acetyl-D-glucosamine + Undecaprenyl-diphospho-N-acetylmuramoyl-L-alanyl-D-glutamyl-meso-2,6-diaminopimeloyl-D-alanyl-D-alanine => H+ + Undecaprenyl-diphospho-N-acetylmuramoyl-(N-acetylglucosamine)-L-ala-D-glu-meso-2,6-diaminopimeloyl-D-ala-D-ala + UDP  (cytosol)
   Genes: WP_013856082.1

61. Ethanolamine ammonia-lyase (ETHAAL), EC 4.3.1.7
   Ethanolamine => Acetaldehyde + Ammonium  (cytosol)

62. Fatty-acid-CoA ligase (decanoate transport via vectoral Co-A coupling) (FACOAL100t2pp)
   ATP [cytosol] + CoA [cytosol] + Decanoate (n-C10:0) [periplasm] + H+ [periplasm] => AMP [cytosol] + Decanoyl-CoA (n-C10:0CoA) [cytosol] + H+ [cytosol] + Diphosphate [cytosol]
   Genes: WP_013856450.1 or WP_040122960.1

63. Fatty-acid-CoA thioesterase (decanoate) (FACOAE100), EC 3.1.2.2
   Decanoyl-CoA (n-C10:0CoA) + H2O => CoA + Decanoate (n-C10:0) + H+  (cytosol)
   Genes: tesB

64. Fatty-acid-CoA ligase (dodecanoate transport via vectoral Co-A coupling) (FACOAL120t2pp)
   ATP [cytosol] + CoA [cytosol] + Dodecanoate (n-C12:0) [periplasm] + H+ [periplasm] => AMP [cytosol] + Dodecanoyl-CoA (n-C12:0CoA) [cytosol] + H+ [cytosol] + Diphosphate [cytosol]
   Genes: WP_013856450.1 or WP_040122960.1

65. Fatty-acid-CoA thioesterase (dodecanoate) (FACOAE120), EC 3.1.2.2
   Dodecanoyl-CoA (n-C12:0CoA) + H2O => CoA + Dodecanoate (n-C12:0) + H+  (cytosol)
   Genes: tesB

66. Fatty-acid-CoA ligase (tetradecanoate transport via vectoral Co-A coupling) (FACOAL140t2pp)
   ATP [cytosol] + CoA [cytosol] + H+ [periplasm] + Tetradecanoate (n-C14:0) [periplasm] => AMP [cytosol] + H+ [cytosol] + Diphosphate [cytosol] + Tetradecanoyl-CoA (n-C14:0CoA) [cytosol]
   Genes: WP_013856450.1 or WP_040122960.1

67. Fatty-acid-CoA thioesterase (tetradecanoate) (FACOAE140), EC 3.1.2.2
   H2O + Tetradecanoyl-CoA (n-C14:0CoA) => CoA + H+ + Tetradecanoate (n-C14:0)  (cytosol)
   Genes: tesB or WP_040122878.1

68. Fatty-acid-CoA ligase (tetradecenoate transport via vectoral Co-A coupling) (FACOAL141t2pp)
   ATP [cytosol] + CoA [cytosol] + H+ [periplasm] + Tetradecenoate (n-C14:1) [periplasm] => AMP [cytosol] + H+ [cytosol] + Diphosphate [cytosol] + Tetradecenoyl-CoA (n-C14:1CoA) [cytosol]
   Genes: WP_013856450.1 or WP_040122960.1

69. Fatty-acid-CoA thioesterase (tetradecenoate) (FACOAE141)
   H2O + Tetradecenoyl-CoA (n-C14:1CoA) => CoA + H+ + Tetradecenoate (n-C14:1)  (cytosol)
   Genes: tesB

70. Fatty-acid-CoA ligase (hexadecanoate transport via vectoral Co-A coupling) (FACOAL160t2pp)
   ATP [cytosol] + CoA [cytosol] + H+ [periplasm] + Hexadecanoate (n-C16:0) [periplasm] => AMP [cytosol] + H+ [cytosol] + Palmitoyl-CoA (n-C16:0CoA) [cytosol] + Diphosphate [cytosol]
   Genes: WP_013856450.1 or WP_040122960.1

71. Fatty-acid-CoA thioesterase (hexadecanoate) (FACOAE160), EC 3.1.2.22
   H2O + Palmitoyl-CoA (n-C16:0CoA) => CoA + H+ + Hexadecanoate (n-C16:0)  (cytosol)
   Genes: tesB or WP_040122878.1

72. Fatty-acid-CoA ligase (hexadecenoate transport via vectoral Co-A coupling) (FACOAL161t2pp)
   ATP [cytosol] + CoA [cytosol] + H+ [periplasm] + Hexadecenoate (n-C16:1) [periplasm] => AMP [cytosol] + H+ [cytosol] + Hexadecenoyl-CoA (n-C16:1CoA) [cytosol] + Diphosphate [cytosol]
   Genes: WP_013856450.1 or WP_040122960.1

73. Fatty-acid-CoA thioesterase (hexadecenoate) (FACOAE161)
   H2O + Hexadecenoyl-CoA (n-C16:1CoA) => CoA + H+ + Hexadecenoate (n-C16:1)  (cytosol)
   Genes: tesB or WP_040122878.1

74. Fatty-acid-CoA ligase (octadecanoate transport via vectoral Co-A coupling) (FACOAL180t2pp)
   ATP [cytosol] + CoA [cytosol] + H+ [periplasm] + Octadecanoate (n-C18:0) [periplasm] => AMP [cytosol] + H+ [cytosol] + Diphosphate [cytosol] + Stearoyl-CoA (n-C18:0CoA) [cytosol]
   Genes: WP_013856450.1 or WP_040122960.1

75. Fatty-acid-CoA thioesterase (octadecanoate) (FACOAE180), EC 3.1.2.2
   H2O + Stearoyl-CoA (n-C18:0CoA) => CoA + H+ + Octadecanoate (n-C18:0)  (cytosol)
   Genes: tesB

76. Fatty-acid-CoA ligase (octadecenoate transport via vectoral Co-A coupling) (FACOAL181t2pp)
   ATP [cytosol] + CoA [cytosol] + H+ [periplasm] + Octadecenoate (n-C18:1) [periplasm] => AMP [cytosol] + H+ [cytosol] + Octadecenoyl-CoA (n-C18:1CoA) [cytosol] + Diphosphate [cytosol]
   Genes: WP_013856450.1 or WP_040122960.1

77. Fatty-acid-CoA thioesterase (octadecenoate) (FACOAE181)
   H2O + Octadecenoyl-CoA (n-C18:1CoA) => CoA + H+ + Octadecenoate (n-C18:1)  (cytosol)
   Genes: tesB

78. Fatty-acid-CoA ligase (hexanoate transport via vectoral Co-A coupling) (FACOAL60t2pp)
   ATP [cytosol] + CoA [cytosol] + H+ [periplasm] + Hexanoate (n-C6:0) [periplasm] => AMP [cytosol] + H+ [cytosol] + Hexanoyl-CoA (n-C6:0CoA) [cytosol] + Diphosphate [cytosol]
   Genes: WP_013856450.1 or WP_040122960.1

79. Fatty-acid-CoA thioesterase (hexanoate) (FACOAE60)
   H2O + Hexanoyl-CoA (n-C6:0CoA) => CoA + H+ + Hexanoate (n-C6:0)  (cytosol)
   Genes: tesB

80. Fatty-acid-CoA ligase (octanoate transport via vectoral Co-A coupling) (FACOAL80t2pp)
   ATP [cytosol] + CoA [cytosol] + H+ [periplasm] + Octanoate (n-C8:0) [periplasm] => AMP [cytosol] + H+ [cytosol] + Octanoyl-CoA (n-C8:0CoA) [cytosol] + Diphosphate [cytosol]
   Genes: WP_013856450.1 or WP_040122960.1

81. Fatty-acid-CoA thioesterase (octanoate) (FACOAE80)
   H2O + Octanoyl-CoA (n-C8:0CoA) => CoA + H+ + Octanoate (n-C8:0)  (cytosol)
   Genes: tesB

82. Glucosamine-1-phosphate N-acetyltransferase (G1PACT), EC 2.3.1.157
   Acetyl-CoA + D-Glucosamine 1-phosphate => N-Acetyl-D-glucosamine 1-phosphate + CoA + H+  (cytosol)
   Genes: glmU

83. UDP-N-acetylglucosamine diphosphorylase (UAGDP), EC 2.7.7.23
   N-Acetyl-D-glucosamine 1-phosphate + H+ + UTP => Diphosphate + UDP-N-acetyl-D-glucosamine  (cytosol)
   Genes: glmU

84. UDP-N-acetylglucosamine 1-carboxyvinyltransferase (UAGCVT), EC 2.5.1.7
   Phosphoenolpyruvate + UDP-N-acetyl-D-glucosamine => Phosphate + UDP-N-acetyl-3-O-(1-carboxyvinyl)-D-glucosamine  (cytosol)
   Genes: murA

85. UDP-N-acetylenolpyruvoylglucosamine reductase (UAPGR), EC 1.3.1.98
   H+ + NADPH + UDP-N-acetyl-3-O-(1-carboxyvinyl)-D-glucosamine => NADP+ + UDP-N-acetylmuramate  (cytosol)
   Genes: WP_013857959.1

86. UDP-N-acetylmuramoyl-L-alanine synthetase (UAMAS), EC 6.3.2.8
   L-Alanine + ATP + UDP-N-acetylmuramate => ADP + H+ + Phosphate + UDP-N-acetylmuramoyl-L-alanine  (cytosol)
   Genes: murC

87. UDP-N-acetylmuramoyl-L-alanyl-D-glutamate synthetase (UAMAGS), EC 6.3.2.9
   ATP + D-Glutamate + UDP-N-acetylmuramoyl-L-alanine => ADP + H+ + Phosphate + UDP-N-acetylmuramoyl-L-alanyl-D-glutamate  (cytosol)
   Genes: WP_029189887.1

88. UDP-N-acetylmuramoyl-L-alanyl-D-glutamyl-meso-2,6-diaminopimelate synthetase (UAAGDS), EC 6.3.2.13
   Meso-2,6-Diaminoheptanedioate + ATP + UDP-N-acetylmuramoyl-L-alanyl-D-glutamate => ADP + H+ + Phosphate + UDP-N-acetylmuramoyl-L-alanyl-D-gamma-glutamyl-meso-2,6-diaminopimelate  (cytosol)
   Genes: WP_013856077.1

89. Alpha-D-glucose cytidylyltransferase (G1PCTYT), EC 2.7.7.33
   CTP + D-Glucose 1-phosphate + H+ <=> Diphosphate + CDP-glucose  (cytosol)
   Genes: WP_013855756.1

90. CDP glucose 4 6 dehydratase (CDPGLC46DH), EC 4.2.1.45
   CDP-glucose => H2O + CDP-4-dehydro-6-deoxy-D-glucose  (cytosol)

91. CDP 4 dehydro 6 deoxyglucose reductase (CDP4D6DGLCRx)
   H+ + NADH + CDP-4-dehydro-6-deoxy-D-glucose => H2O + NAD+ + CDP-4-dehydro-3-6-dideoxy-D-glucose  (cytosol)

92. CDP abequose synthase (CDPABEQS)
   H+ + NADH + CDP-4-dehydro-3-6-dideoxy-D-glucose => NAD+ + CDP-abequose  (cytosol)

93. Abequosyl transferase (UDCPAT)
   CDP-abequose + Undecaprenyl diphosphate galactose-rhamnose-mannose => CDP + H+ + Undecaprenyl diphosphate galactose-rhamnose-mannose-abequose  (cytosol)

94. O-antigen Acetyl-Transferase (OACT)
   Acetyl-CoA + Undecaprenyl diphosphate galactose-rhamnose-mannose-abequose => CoA + Undecaprenyl diphosphate galactose-rhamnose-mannose-abequose-acetyl  (cytosol)

95. Glucose-1-phosphate thymidylyltransferase (G1PTT), EC 2.7.7.24
   DTTP + D-Glucose 1-phosphate + H+ => DTDPglucose + Diphosphate  (cytosol)
   Genes: WP_013855746.1 or WP_013855756.1

96. DTDPglucose 4,6-dehydratase (TDPGDH), EC 4.2.1.46
   DTDPglucose => DTDP-4-dehydro-6-deoxy-D-glucose + H2O  (cytosol)
   Genes: WP_013855745.1 or WP_029189944.1

97. DTDP-4-dehydrorhamnose 3,5-epimerase (TDPDRE), EC 5.1.3.13
   DTDP-4-dehydro-6-deoxy-D-glucose => DTDP-4-dehydro-6-deoxy-L-mannose  (cytosol)
   Genes: WP_013855748.1

98. DTDP-4-dehydrorhamnose reductase (TDPDRR), EC 1.1.1.133
   DTDP-4-dehydro-6-deoxy-L-mannose + H+ + NADPH => DTDP-L-rhamnose + NADP+  (cytosol)
   Genes: WP_013855747.1

99. Rhamnosyl transferase (UDCPRT)
   DTDP-L-rhamnose + Undecaprenyl diphosphate galactose => DTDP + H+ + Undecaprenyl diphosphate galactose-rhamnose  (cytosol)

100. Mannosyl transferase (UDCPMT)
   GDP-D-mannose + Undecaprenyl diphosphate galactose-rhamnose => GDP + H+ + Undecaprenyl diphosphate galactose-rhamnose-mannose  (cytosol)

101. UTP-glucose-1-phosphate uridylyltransferase (irreversible) (GALUi), EC 2.7.7.9
   D-Glucose 1-phosphate + H+ + UTP => Diphosphate + UDPglucose  (cytosol)
   Genes: galU

102. UDPglucose 6-dehydrogenase (UDPGD), EC 1.1.1.22
   H2O + 2 NAD+ + UDPglucose => 3 H+ + 2 NADH + UDP-D-glucuronate  (cytosol)
   Genes: WP_013855791.1 or WP_013857366.1

103. Glutamine-fructose-6-phosphate transaminase (GF6PTA), EC 2.6.1.16
   D-Fructose 6-phosphate + L-Glutamine => D-Glucosamine 6-phosphate + L-Glutamate  (cytosol)
   Genes: WP_013857796.1

104. Phosphoglucosamine mutase (PGAMT), EC 5.4.2.10
   D-Glucosamine 1-phosphate <=> D-Glucosamine 6-phosphate  (cytosol)
   Genes: WP_013857621.1

105. Glutamate racemase (GLUR), EC 5.1.1.3
   D-Glutamate <=> L-Glutamate  (cytosol)
   Genes: WP_013855456.1

106. Mannose-1-phosphate guanylyltransferase (GDP) (MAN1PT2), EC 2.7.7.22
   GDP + H+ + D-Mannose 1-phosphate => GDP-D-mannose + Phosphate  (cytosol)

107. Myo-inositol 1-phosphatase (MI1PP), EC 3.1.3.25
   H2O + 1D-myo-Inositol 1-phosphate => Myo-Inositol + Phosphate  (cytosol)
   Genes: suhB

108. Phosphlipase A (phosphatidylethanolamine) (PLIPA2)
   H2O + 0.02 Phosphatidylethanolamine (ecoli) => H+ + 0.36 Hexadecanoate (n-C16:0) + 0.07 Hexadecenoate (n-C16:1) + 0.5 Octadecenoate (n-C18:1) + 0.02 Tetradecanoate (n-C14:0) + 0.05 Tetradecenoate (n-C14:1) + 0.02 Acyl-glycerophosphoethanolamine (E.coli)  (cytosol)

109. Lysophospholipase L (acyl-glycerophosphoethanolamine) (LPLIPA2)
   H2O + 0.02 Acyl-glycerophosphoethanolamine (E.coli) => Sn-Glycero-3-phosphoethanolamine + H+ + 0.36 Hexadecanoate (n-C16:0) + 0.07 Hexadecenoate (n-C16:1) + 0.5 Octadecenoate (n-C18:1) + 0.02 Tetradecanoate (n-C14:0) + 0.05 Tetradecenoate (n-C14:1)  (cytosol)

110. Undecaprenyl-diphosphatase (UDCPDP)
   H2O + Undecaprenyl diphosphate => H+ + Phosphate + Undecaprenyl phosphate  (cytosol)
   Genes: DD616_RS15515 or WP_013868328.1

111. Undecaprenol-phosphate galactosephosphotransferase (UDCPGT)
   2 H+ + Undecaprenyl phosphate + UDPgalactose => UMP + Undecaprenyl diphosphate galactose  (cytosol)

112. Undecaprenyl phosphate 4-amino-4-deoxy L-arabinose synthase (UPLA4NT)
   Undecaprenyl phosphate + Uridine 5''-diphospho-{beta}-4-deoxy-4-amino-L-arabinose => Undecaprenyl phosphate-4-amino-4-deoxy-L-arabinose + UDP  (cytosol)
   Genes: WP_013856482.1

113. Undecaprenyl-diphosphatase (periplasm) (UDCPDPex)
   H2O + Undecaprenyl diphosphate => H+ + Phosphate + Undecaprenyl phosphate  (extracellular space)
   Genes: DD616_RS15515